Organism: Myotis lucifugus. Proteins placed by automatic annotation (unreviewed entries).

Other members. Genes: NSMCE2 (G1NTR7), UBA2 (G1NZ96), PIAS4 (G1PBX1), PIAS2 (G1PCI2), PIAS1 (G1PFP1), ENSMLUG00000025560.1 (G1Q4C9), LOC102423515 (G1Q4D8), LOC102437090 (G1QDV4)

Pathway: protein sumoylation (protein modification) in Myotis lucifugus.
